Pathway: Arginine biosynthesis - Otariodibacter oris
KEGG pathway ooi00220
Organism: Otariodibacter oris (Prokaryotes > Bacteria > other Gammaproteobacteria > Otariodibacter)
The steps and any description are KEGG's general ones. This genome's genes are matched to them by orthology.
Class: Metabolism > Amino acid metabolism

[Arginine biosynthesis, ornithine => arginine (module M00844, complete in this genome)]
1. Carbamoyl phosphate + L-Ornithine => L-Citrulline. Carbamoyl phosphate + L-Ornithine <=> Orthophosphate + L-Citrulline (R01398, EC 2.1.3.3). Catalysed by ornithine carbamoyltransferase: A6A10_04000.
2. L-Citrulline + L-Aspartate => N-(L-Arginino)succinate. ATP + L-Citrulline + L-Aspartate <=> AMP + Diphosphate + N-(L-Arginino)succinate (R01954, EC 6.3.4.5). Catalysed by argininosuccinate synthase: A6A10_05580.
3. N-(L-Arginino)succinate => L-Arginine + Fumarate. N-(L-Arginino)succinate <=> Fumarate + L-Arginine (R01086, EC 4.3.2.1). Catalysed by argininosuccinate lyase: A6A10_07240.

[Ornithine-ammonia cycle (module M00978, partly present)]
1. Ammonia => L-Glutamine. ATP + L-Glutamate + Ammonia <=> ADP + Orthophosphate + L-Glutamine (R00253, EC 6.3.1.2). Catalysed by glutamine synthetase: A6A10_00785.
2. L-Glutamine => Carbamoyl phosphate. 2 ATP + L-Glutamine + HCO3- + H2O <=> 2 ADP + Orthophosphate + L-Glutamate + Carbamoyl phosphate (R00575, EC 6.3.5.5). Catalysed by carbamoyl-phosphate synthase large subunit: A6A10_08320; carbamoyl-phosphate synthase small subunit: A6A10_08310.
3. Carbamoyl phosphate => L-Citrulline. Reaction R01398 (A6A10_04000), as in step 1 of module M00844.
4. L-Citrulline => N-(L-Arginino)succinate. Reaction R01954 (A6A10_05580), as in step 2 of module M00844.
5. N-(L-Arginino)succinate => L-Arginine. Reaction R01086 (A6A10_07240), as in step 3 of module M00844.
6. L-Arginine => CO2 + Ammonia. Reaction R13308. No gene is listed for this step.

[Further reactions]
N-Acetyl-L-citrulline => L-Citrulline. N-Acetyl-L-citrulline + H2O <=> Acetate + L-Citrulline (R09107, EC 3.5.1.16). Catalysed by acetylornithine deacetylase: A6A10_05500.
N-Acetylornithine => L-Ornithine. N-Acetylornithine + H2O <=> Acetate + L-Ornithine (R00669, EC 3.5.1.16). Catalysed by acetylornithine deacetylase: A6A10_05500.
L-Glutamate <=> Ammonia. L-Glutamate + NADP+ + H2O <=> 2-Oxoglutarate + Ammonia + NADPH + H+ (R00248, EC 1.4.1.4). Catalysed by glutamate dehydrogenase (NADP+): A6A10_03130.
L-Glutamine => Ammonia. L-Glutamine + H2O <=> L-Glutamate + Ammonia (R00256, EC 6.3.5.5). Catalysed by carbamoyl-phosphate synthase large subunit: A6A10_08320; carbamoyl-phosphate synthase small subunit: A6A10_08310.
2-Oxoglutarate => L-Glutamate. L-Alanine + 2-Oxoglutarate <=> Pyruvate + L-Glutamate (R00258, EC 2.6.1.2). Catalysed by alanine-synthesizing transaminase: A6A10_06335.
2-Oxoglutarate => L-Glutamate. L-Aspartate + 2-Oxoglutarate <=> Oxaloacetate + L-Glutamate (R00355, EC 2.6.1.1). Catalysed by aspartate aminotransferase: A6A10_05015.

[Modules complete in this genome]
Arginine biosynthesis, ornithine => arginine (M00844)
